Pathway: Parkinson disease - Felis catus (domestic cat)
KEGG pathway fca05012
Organism: Felis catus (domestic cat) (Eukaryotes > Animals > Mammals > Carnivora)
Derived from the reference map by orthology, which does not show that the pathway is active here.
Class: Human Diseases > Neurodegenerative disease

Parkinson disease (PD) is a progressive neurodegenerative movement disorder that results primarily from the death of dopaminergic (DA) neurons in the substantia nigra pars compacta (SNc). Both environmental factors and mutations in familial PD-linked genes such as SNCA, Parkin, DJ-1, PINK1 and LRRK2 are associated with PD pathogenesis. These pathogenic mutations and environmental factors are known to cause disease due to oxidative stress, intracellular Ca2+ homeostasis impairment, mitochondrial dysfunctions and altered protein handling compromising key roles of DA neuronal function and survival. The demise of DA neurons located in the SNc leads to a drop in the dopaminergic input to the striatum, which is hypothesized to impede movement by inducing hypo and hyper activity in striatal spiny projection neurons (SPNs) of the direct (dSPNs) and indirect (iSPNs) pathways in the basal ganglia, respectively.

[Interactions and regulation (reference wiring, genes placed by orthology)]
* UBA1/UBA7 binds UBA52 group (UBA52, RPS27A, UBB, UBC, 109502223 [RP-S27Ae]).
* PRKN has lost its interaction with UBE2L3/UBE2L6, the complex of PSMA6 group (PSMA6, PSMA2, PSMA4, PSMA7, PSMA8, PSMA5, PSMA1, PSMA3, PSMB6, PSMB7, PSMB3, PSMB2, PSMB5, PSMB1, PSMB4) + PSMC2 group (PSMC2, PSMC1, PSMC4, PSMC6, PSMC3, PSMC5, PSMD2, PSMD1, PSMD3, PSMD9, PSMD12, PSMD11, PSMD6, PSMD7, PSMD13, PSMD4, PSMD14, PSMD8, ADRM1, SEM1, 101082405 [PSMC1], 101086493 [SHFM1], 111560594 [SHFM1]), SNCA, GPR37, SEPTIN5/105260036 [SEPT5] and SNCAIP.
* UBE2L3/UBE2L6 binds UBA52 group.
* UBA52 group binds UBA52 group.
* SNCA inhibits the complex of PSMA6 group + PSMC2 group.
* SNCA inhibits HSPA5.
* HSPA5 inhibits ATF6, ERN1 and EIF2AK3.
* ATF6 induces expression of DDIT3.
* EIF2AK3 activates EIF2S1.
* EIF2S1 activates ATF4.
* ATF4 induces expression of DDIT3.
* ERN1 activates XBP1.
* Adenosine activates ADORA2A.
* ADORA2A activates GNAL/101098453 [GNAS]/102900772 [GNAS].
* GNAL/101098453 [GNAS]/102900772 [GNAS] activates ADCY5.
* ADCY5 activates 3',5'-Cyclic AMP.
* 3',5'-Cyclic AMP activates PRKACA/PRKACB.
* Calcium cation activates CALM2 group (CALM2, CALML6, CALM3, CALM1, CALML4, 101097703 [CALM], 101099307 [CALM], 102902667 [CALM], 111556187 [CALM]).
* CALM2 group activates CAMK2A group (CAMK2A, CAMK2G, CAMK2D, CAMK2B).
* CAMK2A group activates MAPT by phosphorylation.
* PRKN activates PLCG1.
* PLCG1 activates D-myo-Inositol 1,4,5-trisphosphate and Diacylglycerol.
* D-myo-Inositol 1,4,5-trisphosphate activates ITPR1/ITPR2/ITPR3.
* ITPR1/ITPR2/ITPR3 activates Calcium cation.
* PRKN has lost its interaction with MAOA/MAOB.
* SNCA has lost its interaction with TH.
* Dopamine has lost its interaction with DRD2 and DRD1.
* DRD2 has lost its interaction with GNAI2/GNAI1/GNAI3.
* GNAI2/GNAI1/GNAI3 has lost its interaction with ADCY5.
* DRD1 has lost its interaction with GNAL/101098453 [GNAS]/102900772 [GNAS].
* GNAL/101098453 [GNAS]/102900772 [GNAS] has lost its interaction with ADCY5.
* ADCY5 has lost its interaction with 3',5'-Cyclic AMP.
* 3',5'-Cyclic AMP has lost its interaction with PRKACA/PRKACB.
* SNCA inhibits SLC18A2/SLC18A1.
* Rotenone inhibits ND1 group (ND1, ND2, ND3, ND4, ND4L, ND5, ND6, NDUFV1, NDUFV2, NDUFV3, NDUFA1, NDUFA2, NDUFA3, COXFA4L2, COXFA4, NDUFA5, NDUFA6, NDUFA7, NDUFA8, NDUFA9, NDUFA10, NDUFAB1, NDUFA11, NDUFA12, NDUFA13, NDUFB1, NDUFB2, NDUFB3, NDUFB4, NDUFB5, NDUFB6, NDUFB7, NDUFB8, NDUFB9, NDUFB10, NDUFB11, NDUFS1, NDUFS2, NDUFS3, NDUFS4, NDUFS5, NDUFS6, NDUFS7, NDUFS8, NDUFC1, NDUFC2, 101085348 [NDUFA1], 101093612 [NDUFA4], 123380058 [NDUFB1]).
* Manganese inhibits SDHA group (SDHA, SDHB, SDHC, SDHD, 111557658 [SDHD]).
* 1-Methyl-4-phenylpyridinium inhibits ND1 group.
* PINK1 inhibits ND1 group.
* SNCA inhibits ND1 group.
* Calcium cation activates VDAC1 group (VDAC1, SLC25A5, SLC25A31, SLC25A4, SLC25A6, PPIF, VDAC2, VDAC3, 102899304 [VDAC1], 101095941 [SLC25A4S], 111558717 [SLC25A4S], 102902352 [VDAC3]).
* VDAC1 group activates 101088122 [CYC] group (101088122 [CYC], 101088339 [CYC], 101094614 [CYC], 101098213 [CYC], 101100947 [CYC], 109503558 [CYC]).
* 101088122 [CYC] group activates CASP9.
* CASP9 activates CASP3.
* TRAP1 inhibits 101088122 [CYC] group.
* PINK1 has lost its interaction with HTRA2.
* HTRA2 inhibits 101088122 [CYC] group.
* APAF1 activates CASP9.
* Maneb inhibits CYTB group (CYTB, CYC1, UQCRC1, UQCRC2, UQCRH, UQCRQ, UQCR10, UQCR11, 101094311 [UQCRFS1], 101090590 [QCR7], 102900799 [QCR10]).
* PINK1 has lost its interaction with PRKN.
* PRKN has lost its interaction with MFN1/MFN2.
* PARK7 has lost its interaction with BCL2L1.
* BCL2L1 has lost its interaction with BAX.
* BAX activates 101088122 [CYC] group.
* PRKN has lost its interaction with BAX.
* SNCA inhibits KIF5B group (KIF5B, KIF5A, KIF5C, KLC2, KLC3, KLC4, KLC1).
* TUBAL3 group (TUBAL3, TUBA4A, TUBA1A, TUBA8, TUBA5, 101081992 [TUBA], 101090556 [TUBA], 101096402 [TUBA]) binds TUBB1 group (TUBB1, TUBB4B, TUBB2B, TUBB4A, TUBB, TUBB6, TUBB2A).
* Reactive oxygen species inhibits KEAP1 and TXN/TXN2.
* TXN/TXN2 inhibits the complex of DAXX + MAP3K5.
* The complex of DAXX + MAP3K5 activates MAPK9/MAPK8/MAPK10.
* KEAP1 inhibits NFE2L2.
* NFE2L2 induces expression of TXN/TXN2.
* DAXX has lost its interaction with PARK7 and TP53.
* PARK7 has lost its interaction with the complex of DAXX + MAP3K5, NFE2L2 and TP53.
* TP53 induces expression of DUSP1.

[Genes]
* SDHA (751619): succinate dehydrogenase [ubiquinone] flavoprotein subunit, mitochondrial isoform X1 [K00234; EC 1.3.5.1]
* SDHB (751617): succinate dehydrogenase [ubiquinone] iron-sulfur subunit, mitochondrial isoform X1 [K00235; EC 1.3.5.1]
* SDHC (101087808): succinate dehydrogenase cytochrome b560 subunit, mitochondrial [K00236]
* SDHD (101095280): succinate dehydrogenase [ubiquinone] cytochrome b small subunit, mitochondrial isoform X1 [K00237]
* 111557658: LOW QUALITY PROTEIN: succinate dehydrogenase [ubiquinone] cytochrome b small subunit [K00237]
* MAOA (101091848): amine oxidase [flavin-containing] A isoform X1 [K00274; EC 1.4.3.4]
* MAOB (101092086): amine oxidase [flavin-containing] B [K00274; EC 1.4.3.4]
* 101094311: cytochrome b-c1 complex subunit Rieske [K00411; EC 7.1.1.8]
* CYTB (807931): cytochrome b [K00412]
* CYC1 (101094239): cytochrome c1 [K00413]
* UQCRC1 (101089499): cytochrome b-c1 complex subunit 1 [K00414]
* UQCRC2 (101101684): cytochrome b-c1 complex subunit 2 [K00415]
* UQCRH (101095032): cytochrome b-c1 complex subunit 6 [K00416]
* 101090590: cytochrome b-c1 complex subunit 7 [K00417]
* UQCRQ (101096871): cytochrome b-c1 complex subunit 8 [K00418]
* UQCR10 (105261050): cytochrome b-c1 complex subunit 9 isoform X1 [K00419]
* UQCR11 (101086703): cytochrome b-c1 complex subunit 10 [K00420]
* 102900799: ubiquinol-cytochrome c reductase subunit 10 [K00420]
* TH (101090720): tyrosine 3-monooxygenase [K00501; EC 1.14.16.2]
* PLCG1 (101092925): 1-phosphatidylinositol 4,5-bisphosphate phosphodiesterase gamma-1 isoform X1 [K01116; EC 3.1.4.11]
* APAF1 (768257): apoptotic protease-activating factor 1 isoform X1 [K02084]
* ATP8 (807940): ATP synthase F0 subunit 8 [K02125]
* ATP6 (807932): ATP synthase F0 subunit 6 [K02126]
* ATP5PB (101097006): ATP synthase F(0) complex subunit B1, mitochondrial [K02127]
* ATP5MC3 (101097080): ATP synthase F(0) complex subunit C3, mitochondrial [K02128]
* ATP5MC1 (101097110): ATP synthase F(0) complex subunit C1, mitochondrial [K02128]
* ATP5MC2 (101100487): ATP synthase F(0) complex subunit C2, mitochondrial isoform X2 [K02128]
* 102901624: F-type H+-transporting ATPase subunit c [K02128]
* 109502991: F-type H+-transporting ATPase subunit c [K02128]
* 123381617: F-type H+-transporting ATPase subunit c [K02128]
* 123384428: F-type H+-transporting ATPase subunit c [K02128]
* ATP5PF (101099742): ATP synthase-coupling factor 6, mitochondrial [K02131]
* ATP5F1A (101101674): ATP synthase subunit alpha, mitochondrial [K02132]
* ATP5F1B (101087245): ATP synthase subunit beta, mitochondrial [K02133; EC 7.1.2.2]
* ATP5F1D (101085528): ATP synthase subunit delta, mitochondrial [K02134]
* 101093741: F-type H+-transporting ATPase subunit epsilon [K02135]
* ATP5F1E (105260413): ATP synthase subunit epsilon, mitochondrial [K02135]
* ATP5F1C (101080547): ATP synthase subunit gamma, mitochondrial isoform X1 [K02136]
* ATP5PO (101087259): ATP synthase subunit O, mitochondrial [K02137]
* ATP5PD (101097436): ATP synthase subunit d, mitochondrial [K02138]
* BAX (493837): apoptosis regulator BAX [K02159]
* CALM2 (101081534): calmodulin-2 [K02183]
* CALML6 (101086824): calmodulin-like protein 6 isoform X1 [K02183]
* CALM3 (101091063): calmodulin-3 isoform X1 [K02183]
* CALM1 (101094679): calmodulin-1 [K02183]
* 101097703: calmodulin-alpha-like [K02183]
* 101099307: calmodulin-like protein 3 [K02183]
* CALML4 (101100214): calmodulin-like protein 4 isoform X1 [K02183]
* 102902667: calmodulin-like [K02183]
* 111556187: calmodulin-like protein 4 [K02183]
* CASP3 (493932): caspase-3 [K02187; EC 3.4.22.56]
* COX1 (807934): cytochrome c oxidase subunit I [K02256; EC 7.1.1.9]
* COX2 (807936): cytochrome c oxidase subunit II [K02261]
* COX3 (807933): cytochrome c oxidase subunit III [K02262]
* 101089914: cytochrome c oxidase subunit 4 isoform 1 [K02263]
* COX4I2 (101096643): cytochrome c oxidase subunit 4 isoform 2 [K02263]
* 101081808: cytochrome c oxidase subunit 5A [K02264]
* 123386183: cytochrome c oxidase subunit 5a [K02264]
* COX5B (101090761): cytochrome c oxidase subunit 5B [K02265]
* 102899476: cytochrome c oxidase subunit 5b [K02265]
* 101095773: cytochrome c oxidase subunit 6A1 [K02266]
* COX6A2 (105261306): cytochrome c oxidase subunit 6A2 [K02266]
* 101097447: cytochrome c oxidase subunit 6B1-like [K02267]
* 101100266: cytochrome c oxidase subunit 6B1 [K02267]
* 105261211: cytochrome c oxidase subunit 6B2 [K02267]
* 109496610: cytochrome c oxidase subunit 6B1-like [K02267]
* 111559153: cytochrome c oxidase subunit 6B1-like [K02267]
* 101096876: cytochrome c oxidase subunit 6C [K02268]
* COX7A1 (101083819): cytochrome c oxidase subunit 7A1 [K02270]
* COX7A2L (101092350): cytochrome c oxidase subunit 7A-related protein [K02270]
* COX7A2 (101093608): cytochrome c oxidase subunit 7A2, mitochondrial isoform X1 [K02270]
* 101085531: cytochrome c oxidase subunit 7B [K02271]
* COX7B2 (101098629): cytochrome c oxidase subunit 7B2 [K02271]
* 102899183: cytochrome c oxidase subunit 7C [K02272]
* COX8A (101096603): cytochrome c oxidase subunit 8A [K02273]
* DAXX (101089265): death domain-associated protein 6 [K02308]
* DAXX (111560452): death domain-associated protein 6 [K02308]
* PSMA1 (101093640): proteasome subunit alpha type-1 isoform X1 [K02725; EC 3.4.25.1]
* PSMA2 (101088226): proteasome subunit alpha type-2 [K02726; EC 3.4.25.1]
* PSMA3 (101097403): proteasome subunit alpha type-3 isoform X1 [K02727; EC 3.4.25.1]
* PSMA4 (101084967): proteasome subunit alpha type-4 [K02728; EC 3.4.25.1]
* PSMA5 (101098808): proteasome subunit alpha type-5 [K02729; EC 3.4.25.1]
* PSMA6 (101090365): proteasome subunit alpha type-6 isoform X1 [K02730; EC 3.4.25.1]
* PSMA7 (101084949): proteasome subunit alpha type-7 [K02731; EC 3.4.25.1]
* PSMA8 (101101091): proteasome subunit alpha type-7-like [K02731; EC 3.4.25.1]
* PSMB1 (101101060): proteasome subunit beta type-1 [K02732; EC 3.4.25.1]
* PSMB2 (101086664): proteasome subunit beta type-2 isoform X1 [K02734; EC 3.4.25.1]
* PSMB3 (101087282): proteasome subunit beta type-3 [K02735; EC 3.4.25.1]
* PSMB4 (101099992): proteasome subunit beta type-4 [K02736; EC 3.4.25.1]
* PSMB5 (101092368): proteasome subunit beta type-5 [K02737; EC 3.4.25.1]
* PSMB6 (101091823): proteasome subunit beta type-6 [K02738; EC 3.4.25.1]
* PSMB7 (101081009): proteasome subunit beta type-7 isoform X2 [K02739; EC 3.4.25.1]
* UBA52 (100144608): ubiquitin-60S ribosomal protein L40 precursor [K02927]
* RPS27A (101092929): ubiquitin-40S ribosomal protein S27a [K02977]
* 109502223: LOW QUALITY PROTEIN: ubiquitin-40S ribosomal protein S27a-like [K02977]
* PSMD2 (101095190): 26S proteasome non-ATPase regulatory subunit 2 [K03028]
* PSMD4 (101098564): 26S proteasome non-ATPase regulatory subunit 4 isoform X2 [K03029]
* PSMD14 (101095118): 26S proteasome non-ATPase regulatory subunit 14 [K03030]
* PSMD8 (101095457): 26S proteasome non-ATPase regulatory subunit 8 [K03031]
* PSMD1 (101082082): 26S proteasome non-ATPase regulatory subunit 1 [K03032]
* PSMD3 (101094305): 26S proteasome non-ATPase regulatory subunit 3 isoform X2 [K03033]
* PSMD12 (101100851): 26S proteasome non-ATPase regulatory subunit 12 [K03035]
* PSMD11 (101091665): 26S proteasome non-ATPase regulatory subunit 11 [K03036]
* PSMD6 (101085106): 26S proteasome non-ATPase regulatory subunit 6 [K03037]
* PSMD7 (101098912): 26S proteasome non-ATPase regulatory subunit 7 [K03038]
* PSMD13 (101101591): 26S proteasome non-ATPase regulatory subunit 13 [K03039]
* PSMC2 (101086215): 26S proteasome regulatory subunit 7 [K03061]
* 101082405: LOW QUALITY PROTEIN: 26S proteasome regulatory subunit 4-like [K03062]
* PSMC1 (101094025): 26S proteasome regulatory subunit 4 [K03062]
* PSMC4 (101090224): 26S proteasome regulatory subunit 6B isoform X1 [K03063]
* PSMC6 (101098797): 26S proteasome regulatory subunit 10B [K03064]
* PSMC3 (101095435): 26S proteasome regulatory subunit 6A [K03065]
* PSMC5 (101097360): 26S proteasome regulatory subunit 8 isoform X2 [K03066]
* UBA1 (101093248): ubiquitin-like modifier-activating enzyme 1 [K03178; EC 6.2.1.45]
* EIF2S1 (101091455): eukaryotic translation initiation factor 2 subunit 1 [K03237]
* TXN (101090655): thioredoxin [K03671]
* TXN2 (101094029): thioredoxin, mitochondrial [K03671]
* ND1 (807939): NADH dehydrogenase subunit 1 [K03878; EC 7.1.1.2]
* ND2 (807935): NADH dehydrogenase subunit 2 [K03879; EC 7.1.1.2]
* ND3 (807938): NADH dehydrogenase subunit 3 [K03880; EC 7.1.1.2]
* ND4 (807928): NADH dehydrogenase subunit 4 [K03881; EC 7.1.1.2]
* ND4L (807937): NADH dehydrogenase subunit 4L [K03882; EC 7.1.1.2]
* ND5 (807929): NADH dehydrogenase subunit 5 [K03883; EC 7.1.1.2]
* ND6 (807930): NADH dehydrogenase subunit 6 [K03884; EC 7.1.1.2]
* NDUFS1 (101100747): NADH-ubiquinone oxidoreductase 75 kDa subunit, mitochondrial [K03934; EC 7.1.1.2]
* NDUFS2 (101088298): NADH dehydrogenase [ubiquinone] iron-sulfur protein 2, mitochondrial [K03935; EC 7.1.1.2]
* NDUFS3 (101096914): NADH dehydrogenase [ubiquinone] iron-sulfur protein 3, mitochondrial [K03936; EC 7.1.1.2]
* NDUFS4 (101089240): NADH dehydrogenase [ubiquinone] iron-sulfur protein 4, mitochondrial isoform X2 [K03937]
* NDUFS5 (101094940): NADH dehydrogenase [ubiquinone] iron-sulfur protein 5 [K03938]
* NDUFS6 (101101113): NADH dehydrogenase [ubiquinone] iron-sulfur protein 6, mitochondrial [K03939]
* NDUFS7 (101096448): NADH dehydrogenase [ubiquinone] iron-sulfur protein 7, mitochondrial [K03940; EC 7.1.1.2]
* NDUFS8 (101094451): NADH dehydrogenase [ubiquinone] iron-sulfur protein 8, mitochondrial isoform X2 [K03941; EC 7.1.1.2]
* NDUFV1 (101093395): NADH dehydrogenase [ubiquinone] flavoprotein 1, mitochondrial [K03942; EC 7.1.1.2]
* NDUFV2 (101080579): NADH dehydrogenase [ubiquinone] flavoprotein 2, mitochondrial [K03943; EC 7.1.1.2]
* NDUFV3 (101084817): NADH dehydrogenase [ubiquinone] flavoprotein 3, mitochondrial [K03944]
* 101085348: NADH dehydrogenase (ubiquinone) 1 alpha subcomplex subunit 1 [K03945]
* NDUFA1 (101085609): NADH dehydrogenase [ubiquinone] 1 alpha subcomplex subunit 1 [K03945]
* NDUFA2 (101096376): NADH dehydrogenase [ubiquinone] 1 alpha subcomplex subunit 2 [K03946]
* NDUFA3 (101081685): NADH dehydrogenase [ubiquinone] 1 alpha subcomplex subunit 3 isoform X2 [K03947]
* COXFA4L2 (101091711): NADH dehydrogenase [ubiquinone] 1 alpha subcomplex subunit 4-like 2 [K03948]
* 101093612: NADH dehydrogenase (ubiquinone) 1 alpha subcomplex subunit 4 [K03948]
* COXFA4 (101099952): cytochrome c oxidase subunit NDUFA4 [K03948]
* NDUFA5 (101092508): NADH dehydrogenase [ubiquinone] 1 alpha subcomplex subunit 5 isoform X1 [K03949]
* NDUFA6 (101084209): NADH dehydrogenase [ubiquinone] 1 alpha subcomplex subunit 6 [K03950]
* NDUFA7 (101091174): NADH dehydrogenase [ubiquinone] 1 alpha subcomplex subunit 7 [K03951]
* NDUFA8 (101091412): NADH dehydrogenase [ubiquinone] 1 alpha subcomplex subunit 8 [K03952]
* NDUFA9 (101092862): NADH dehydrogenase [ubiquinone] 1 alpha subcomplex subunit 9, mitochondrial [K03953]
* NDUFA10 (101093631): NADH dehydrogenase [ubiquinone] 1 alpha subcomplex subunit 10, mitochondrial isoform X1 [K03954]
* NDUFAB1 (101099010): acyl carrier protein, mitochondrial [K03955]
* NDUFA11 (101093917): NADH dehydrogenase [ubiquinone] 1 alpha subcomplex subunit 11 [K03956]
* NDUFB1 (101086911): NADH dehydrogenase [ubiquinone] 1 beta subcomplex subunit 1 [K03957]
* 123380058: NADH dehydrogenase (ubiquinone) 1 beta subcomplex subunit 1 [K03957]
* NDUFB2 (101082389): NADH dehydrogenase [ubiquinone] 1 beta subcomplex subunit 2, mitochondrial [K03958]
* NDUFB3 (101093382): NADH dehydrogenase [ubiquinone] 1 beta subcomplex subunit 3 isoform X2 [K03959]
* NDUFB4 (101089135): NADH dehydrogenase [ubiquinone] 1 beta subcomplex subunit 4 isoform X2 [K03960]
* NDUFB5 (101090177): NADH dehydrogenase [ubiquinone] 1 beta subcomplex subunit 5, mitochondrial [K03961]
* NDUFB6 (101096614): NADH dehydrogenase [ubiquinone] 1 beta subcomplex subunit 6 [K03962]
* NDUFB7 (101091850): NADH dehydrogenase [ubiquinone] 1 beta subcomplex subunit 7 [K03963]
* NDUFB8 (101091655): NADH dehydrogenase [ubiquinone] 1 beta subcomplex subunit 8, mitochondrial isoform X1 [K03964]
* NDUFB9 (101085859): NADH dehydrogenase [ubiquinone] 1 beta subcomplex subunit 9 [K03965]
* NDUFB10 (101083475): NADH dehydrogenase [ubiquinone] 1 beta subcomplex subunit 10 [K03966]
* NDUFC1 (101091693): NADH dehydrogenase [ubiquinone] 1 subunit C1, mitochondrial [K03967]
* NDUFC2 (101080736): NADH dehydrogenase [ubiquinone] 1 subunit C2 [K03968]
* DRD1 (101085098): D(1A) dopamine receptor [K04144]
* DRD2 (101096838): D(2) dopamine receptor isoform X1 [K04145]
* GPR37 (101096969): prosaposin receptor GPR37 [K04243]
* ADORA2A (101080742): adenosine receptor A2a isoform X1 [K04266]
* PRKACA (101090494): cAMP-dependent protein kinase catalytic subunit alpha isoform X3 [K04345; EC 2.7.11.11]
* PRKACB (101095353): cAMP-dependent protein kinase catalytic subunit beta isoform X1 [K04345; EC 2.7.11.11]
* ATF4 (101084297): cyclic AMP-dependent transcription factor ATF-4 [K04374]
* MAPT (101089557): microtubule-associated protein tau isoform X14 [K04380]
* CASP9 (768260): caspase-9 isoform X1 [K04399; EC 3.4.22.62]
* MAP3K5 (101082912): mitogen-activated protein kinase kinase kinase 5 isoform X1 [K04426; EC 2.7.11.25]
* MAPK9 (101084765): mitogen-activated protein kinase 9 isoform X1 [K04440; EC 2.7.11.24]
* MAPK8 (101091310): mitogen-activated protein kinase 8 isoform X1 [K04440; EC 2.7.11.24]
* MAPK10 (101101463): mitogen-activated protein kinase 10 isoform X1 [K04440; EC 2.7.11.24]
* TP53 (493847): cellular tumor antigen p53 [K04451]
* DDIT3 (101081819): DNA damage-inducible transcript 3 protein [K04452]
* CAMK2A (101084342): calcium/calmodulin-dependent protein kinase type II subunit alpha isoform X1 [K04515; EC 2.7.11.17]
* CAMK2G (101098090): calcium/calmodulin-dependent protein kinase type II subunit gamma isoform X16 [K04515; EC 2.7.11.17]
* CAMK2D (101098221): calcium/calmodulin-dependent protein kinase type II subunit delta isoform X5 [K04515; EC 2.7.11.17]
* CAMK2B (101098615): calcium/calmodulin-dependent protein kinase type II subunit beta isoform X1 [K04515; EC 2.7.11.17]
* SNCA (101091694): alpha-synuclein [K04528]
* UBE2L3 (101086349): ubiquitin-conjugating enzyme E2 L3 isoform X1 [K04552; EC 2.3.2.23]
* UBE2L6 (101090548): ubiquitin/ISG15-conjugating enzyme E2 L6 isoform X1 [K04553; EC 2.3.2.23]
* UBE2J2 (101101628): ubiquitin-conjugating enzyme E2 J2 isoform X2 [K04554; EC 2.3.2.23]
* UBE2G2 (101088019): ubiquitin-conjugating enzyme E2 G2 isoform X1 [K04555; EC 2.3.2.23]
* PRKN (101098228): E3 ubiquitin-protein ligase parkin isoform X1 [K04556; EC 2.3.2.31]
* 105260036: septin-5 isoform X2 [K04557]
* SEPTIN5 (123378935): septin-5 isoform X1 [K04557]
* SNCAIP (101083481): synphilin-1 isoform X1 [K04558]
* 101089258: superoxide dismutase, Cu-Zn family [K04565; EC 1.15.1.1]
* SOD1 (101091804): superoxide dismutase [Cu-Zn] [K04565; EC 1.15.1.1]
* BCL2L1 (493701): bcl-2-like protein 1 [K04570]
* GNAI2 (101089679): guanine nucleotide-binding protein G(i) subunit alpha-2 [K04630]
* GNAI1 (101092837): guanine nucleotide-binding protein G(i) subunit alpha-1 isoform X1 [K04630]
* GNAI3 (101100320): guanine nucleotide-binding protein G(k) subunit alpha [K04630]
* 101098453: LOW QUALITY PROTEIN: guanine nucleotide-binding protein G(s) subunit alpha isoforms XLas [K04632]
* 102900772: neuroendocrine secretory protein 55 [K04632]
* GNAL (101098171): guanine nucleotide-binding protein G(olf) subunit alpha isoform X2 [K04633]
* ITPR1 (101100546): inositol 1,4,5-trisphosphate receptor type 1 isoform X3 [K04958]
* ITPR2 (101101230): inositol 1,4,5-trisphosphate receptor type 2 isoform X1 [K04959]
* ITPR3 (101087993): LOW QUALITY PROTEIN: inositol 1,4,5-trisphosphate receptor type 3 [K04960]
* RYR3 (101090190): ryanodine receptor 3 isoform X1 [K04963]
* SLC6A3 (101101618): sodium-dependent dopamine transporter [K05036]
* UCHL1 (101093604): ubiquitin carboxyl-terminal hydrolase isozyme L1 [K05611; EC 3.4.19.12]
* NFE2L2 (101098812): nuclear factor erythroid 2-related factor 2 isoform X2 [K05638]
* PARK7 (101092868): Parkinson disease protein 7 [K05687; EC 3.5.1.124]
* PINK1 (101093033): serine/threonine-protein kinase PINK1, mitochondrial isoform X1 [K05688; EC 2.7.11.1]
* VDAC1 (101098515): voltage-dependent anion-selective channel protein 1 [K05862]
* 102899304: LOW QUALITY PROTEIN: voltage-dependent anion-selective channel protein 1-like [K05862]
* SLC25A5 (101082635): ADP/ATP translocase 2 [K05863]
* SLC25A31 (101086294): ADP/ATP translocase 4 [K05863]
* 101095941: solute carrier family 25 (mitochondrial adenine nucleotide translocator), member 4/5/6/31 [K05863]
* SLC25A4 (101096309): ADP/ATP translocase 1 [K05863]
* SLC25A6 (101100868): ADP/ATP translocase 3 [K05863]
* 111558717: ADP/ATP translocase 2 [K05863]
* MFN2 (101101068): mitofusin-2 isoform X2 [K06030; EC 3.6.5.-]
* ADRM1 (101097227): proteasomal ubiquitin receptor ADRM1 [K06691]
* PSMD9 (101093051): 26S proteasome non-ATPase regulatory subunit 9 [K06693]
* TUBAL3 (101080975): tubulin alpha chain-like 3 [K07374]
* 101081992: tubulin alpha-1C chain [K07374]
* 101090556: tubulin alpha-3 chain [K07374]
* TUBA4A (101095277): tubulin alpha-4A chain isoform X2 [K07374]
* 101096402: tubulin alpha-1B chain [K07374]
* TUBA1A (101096902): tubulin alpha-1A chain [K07374]
* TUBA8 (101098780): tubulin alpha-8 chain isoform X1 [K07374]
* TUBA5 (101099268): tubulin alpha-8 chain isoform X1 [K07374]
* TUBB1 (100188929): tubulin beta-1 chain [K07375]
* TUBB4B (101084324): tubulin beta-4B chain [K07375]
* TUBB2B (101084876): tubulin beta-2B chain [K07375]
* TUBB4A (101086953): tubulin beta-4A chain [K07375]
* TUBB (101095657): tubulin beta chain [K07375]
* TUBB6 (101096420): tubulin beta-6 chain isoform X1 [K07375]
* TUBB2A (109499596): tubulin beta-2A chain [K07375]
* ADCY5 (101100749): adenylate cyclase type 5 isoform X2 [K08045; EC 4.6.1.1]
* SLC18A2 (101086507): synaptic vesicular amine transporter [K08155]
* SLC18A1 (101094843): chromaffin granule amine transporter isoform X1 [K08155]
* HTRA2 (768259): serine protease HTRA2, mitochondrial isoform X1 [K08669; EC 3.4.21.108]
* 101088122: cytochrome c-like [K08738]
* 101088339: cytochrome c [K08738]
* 101094614: cytochrome c [K08738]
* 101098213: cytochrome c [K08738]
* 101100947: cytochrome c [K08738]
* 109503558: cytochrome c [K08738]
* UBB (101091319): polyubiquitin-B [K08770]
* UBC (101099660): LOW QUALITY PROTEIN: polyubiquitin-C [K08770]
* LRRK2 (101096157): leucine-rich repeat serine/threonine-protein kinase 2 isoform X1 [K08844; EC 2.7.11.1]
* ERN1 (101084148): serine/threonine-protein kinase/endoribonuclease IRE1 isoform X1 [K08852; EC 2.7.11.1, 3.1.26.-]
* EIF2AK3 (101095973): eukaryotic translation initiation factor 2-alpha kinase 3 [K08860; EC 2.7.11.1]
* XBP1 (101092150): LOW QUALITY PROTEIN: X-box-binding protein 1 [K09027]
* ATF6 (101086780): cyclic AMP-dependent transcription factor ATF-6 alpha isoform X1 [K09054]
* TRAP1 (101094974): heat shock protein 75 kDa, mitochondrial isoform X1 [K09488]
* HSPA5 (101083630): 78 kDa glucose-regulated protein [K09490; EC 5.6.1.10]
* PPIF (101099589): peptidyl-prolyl cis-trans isomerase F, mitochondrial isoform X5 [K09565; EC 5.2.1.8]
* KIF5B (101092693): kinesin-1 heavy chain isoform X1 [K10396; EC 5.6.1.3]
* KIF5A (101094768): kinesin heavy chain isoform X2 [K10396; EC 5.6.1.3]
* KIF5C (101098883): kinesin heavy chain [K10396; EC 5.6.1.3]
* KLC2 (101082343): kinesin light chain 2 isoform X1 [K10407]
* KLC3 (101084245): kinesin light chain 3 [K10407]
* KLC4 (101084963): kinesin light chain 4 [K10407]
* KLC1 (101099130): kinesin light chain 1 isoform X1 [K10407]
* KEAP1 (101091260): kelch-like ECH-associated protein 1 [K10456]
* UBE2G1 (101087018): ubiquitin-conjugating enzyme E2 G1 [K10575; EC 2.3.2.23]
* UBE2J1 (101093860): ubiquitin-conjugating enzyme E2 J1 isoform X1 [K10578; EC 2.3.2.23]
* UBA7 (101088821): ubiquitin-like modifier-activating enzyme 7 [K10698; EC 6.2.1.45]
* 101086493: LOW QUALITY PROTEIN: 26S proteasome complex subunit SEM1 [K10881]
* SEM1 (101094744): 26S proteasome complex subunit SEM1 [K10881]
* 111560594: 26S proteasome complex subunit SEM1-like [K10881]
* NDUFB11 (101097623): NADH dehydrogenase [ubiquinone] 1 beta subcomplex subunit 11, mitochondrial [K11351]
* NDUFA12 (101081479): NADH dehydrogenase [ubiquinone] 1 alpha subcomplex subunit 12 [K11352]
* NDUFA13 (101100189): NADH dehydrogenase [ubiquinone] 1 alpha subcomplex subunit 13 [K11353]
* SLC39A2 (101082917): zinc transporter ZIP2 isoform X1 [K14709]
* SLC39A3 (101088725): zinc transporter ZIP3 isoform X2 [K14709]
* SLC39A1 (101100859): zinc transporter ZIP1 [K14709]
* SLC39A4 (101080686): zinc transporter ZIP4 isoform X1 [K14710]
* SLC39A5 (101097567): zinc transporter ZIP5 [K14711]
* SLC39A6 (101095202): zinc transporter ZIP6 [K14712]
* SLC39A7 (101086060): zinc transporter SLC39A7 isoform X1 [K14713]
* SLC39A8 (101096887): metal cation symporter ZIP8 [K14714]
* SLC39A9 (101100479): zinc transporter ZIP9 [K14715]
* SLC39A10 (101086494): zinc transporter ZIP10 [K14716]
* SLC39A11 (101090564): zinc transporter ZIP11 isoform X3 [K14717]
* SLC39A12 (101092444): zinc transporter ZIP12 isoform X1 [K14718]
* SLC39A13 (101095193): zinc transporter ZIP13 isoform X1 [K14719]
* SLC39A14 (101087988): metal cation symporter ZIP14 isoform X1 [K14720]
* VDAC2 (101092793): voltage-dependent anion-selective channel protein 2 [K15040]
* VDAC3 (101099117): voltage-dependent anion-selective channel protein 3 isoform X1 [K15041]
* 102902352: LOW QUALITY PROTEIN: voltage-dependent anion-selective channel protein 3-like [K15041]
* MCU (101083455): LOW QUALITY PROTEIN: calcium uniporter protein, mitochondrial [K20858]
* DUSP1 (101093416): dual specificity protein phosphatase 1 [K21278; EC 3.1.3.16, 3.1.3.48]
* MFN1 (101089087): mitofusin-1 isoform X1 [K21356; EC 3.6.5.-]
* SLC11A2 (101089199): natural resistance-associated macrophage protein 2 isoform X2 [K21398]
